Protein lipoylation via endogenous pathway in Pseudidiomarina salinarum

Class: Protein modification. Proteins placed by automatic annotation (unreviewed entries).

Sub-pathway: protein N(6)-(lipoyl)lysine from octanoyl-[acyl-carrier-protein]
Step 1 of 2: lipoyl(octanoyl) transferase (EC 2.3.1.181). Genes: lipB (IDSA_02190, A0A094IV32)
  octanoyl-[ACP] + L-lysyl-[protein] = N(6)-octanoyl-L-lysyl-[protein] + holo-[ACP] + H(+) [RHEA:17665]
Step 2 of 2: lipoyl synthase (EC 2.8.1.8). Genes: lipA (IDSA_02185, A0A094J0C3)
  [[Fe-S] cluster scaffold protein carrying a second [4Fe-4S](2+) cluster] + N(6)-octanoyl-L-lysyl-[protein] + 2 oxidized [2Fe-2S]-[ferredoxin] + 2 S-adenosyl-L-methionine + 4 H(+) = [[Fe-S] cluster scaffold protein] + N(6)-[(R)-dihydrolipoyl]-L-lysyl-[protein] + 4 Fe(3+) + 2 hydrogen sulfide + 2 5'-deoxyadenosine + 2 L-methionine + 2 reduced [2Fe-2S]-[ferredoxin] [RHEA:16585]
